L-tryptophan biosynthesis in Sphingosinicella soli

Class: Amino-acid biosynthesis. Proteins placed by automatic annotation (unreviewed entries).

Sub-pathway: L-tryptophan from chorismate
Step 1 of 5: anthranilate synthase (EC 4.1.3.27). Genes: trpE (GGQ98_000075, A0A7W7AY29)
  chorismate + L-glutamine = anthranilate + pyruvate + L-glutamate + H(+) [RHEA:21732]
Step 2 of 5: anthranilate phosphoribosyltransferase (EC 2.4.2.18). Genes: trpD (GGQ98_000071, A0A7W7F4J8)
  N-(5-phospho-beta-D-ribosyl)anthranilate + diphosphate = 5-phospho-alpha-D-ribose 1-diphosphate + anthranilate [RHEA:11768]
Step 3 of 5: phosphoribosylanthranilate isomerase (EC 5.3.1.24). Genes: trpF (GGQ98_001366, A0A7W7B0G6)
  N-(5-phospho-beta-D-ribosyl)anthranilate = 1-(2-carboxyphenylamino)-1-deoxy-D-ribulose 5-phosphate [RHEA:21540]
Step 4 of 5: indole-3-glycerol-phosphate synthase (EC 4.1.1.48). Genes: trpC (GGQ98_000070, A0A7W7F593)
  1-(2-carboxyphenylamino)-1-deoxy-D-ribulose 5-phosphate + H(+) = (1S,2R)-1-C-(indol-3-yl)glycerol 3-phosphate + CO2 + H2O [RHEA:23476]
Step 5 of 5: tryptophan synthase (EC 4.2.1.20). Genes: trpA (GGQ98_001364, A0A7W7B0E8), trpB (GGQ98_001365, A0A7W7B0F1)
  (1S,2R)-1-C-(indol-3-yl)glycerol 3-phosphate + L-serine = D-glyceraldehyde 3-phosphate + L-tryptophan + H2O [RHEA:10532]
